D-Amino acid metabolism - Candidatus Promineifilum breve
KEGG pathway pbf00470
Organism: Candidatus Promineifilum breve (Prokaryotes > Bacteria > Chloroflexota > Promineifilum)
Derived from the reference map by orthology, which does not show that the pathway is active here.
Class: Metabolism > Metabolism of other amino acids

## Reactions
- L-Alanine <=> D-Alanine (R00401, EC 5.1.1.1). Catalysed by alanine racemase: alr (CFX0092_A3133).
- D-Alanine => D-Alanyl-D-alanine. ATP + 2 D-Alanine <=> ADP + Orthophosphate + D-Alanyl-D-alanine (R01150, EC 6.3.2.4). Catalysed by D-alanine-D-alanine ligase: ddl (CFX0092_A0868), CFX0092_A1324.
- L-Aspartate <=> D-Aspartate (R00491, EC 5.1.1.13). Catalysed by aspartate racemase: CFX0092_A2183.
- D-Glutamine => D-Glutamate. D-Glutamine + H2O <=> D-Glutamate + Ammonia (R01579, EC 3.5.1.2). Catalysed by glutaminase: glsA (CFX0092_A3250).
- D-Glutamate => UDP-N-acetylmuramoyl-L-alanyl-D-glutamate. ATP + UDP-N-acetylmuramoyl-L-alanine + D-Glutamate <=> ADP + Orthophosphate + UDP-N-acetylmuramoyl-L-alanyl-D-glutamate (R02783, EC 6.3.2.9). Catalysed by UDP-N-acetylmuramoylalanine--D-glutamate ligase: murD (CFX0092_A0862).
- N-Acetyl-D-glutamate <=> N-Acetyl-L-glutamate (R13097, EC 5.1.1.25). Catalysed by L-Ala-D/L-Glu epimerase / N-acetyl-D-glutamate racemase: CFX0092_A2212.
- L-Glutamate <=> D-Glutamate (R00260, EC 5.1.1.3). Catalysed by glutamate racemase: murI (CFX0092_A3163).
- L-Proline <=> D-Proline (R01255, EC 5.1.1.4). Catalysed by proline racemase: CFX0092_A3008.
- meso-2,6-Diaminoheptanedioate => L-Lysine. meso-2,6-Diaminoheptanedioate <=> L-Lysine + CO2 (R00451, EC 4.1.1.20). Catalysed by diaminopimelate decarboxylase: lysA (CFX0092_A0068).

## Compounds on the reference map, across all species
Pyruvate; L-Glutamate; 2-Oxoglutarate; Oxaloacetate; Glycine; L-Alanine; L-Lysine; L-Aspartate; L-Arginine; L-Glutamine; L-Serine; L-Methionine; L-Ornithine; L-Phenylalanine; Acetaldehyde; L-Cysteine; D-Alanine; Putrescine; L-Histidine; L-Proline; Phenylpyruvate; L-Threonine; D-Glutamate; D-Aspartate; 5-Aminopentanoate; 2,5-Dioxopentanoate; D-Ornithine; N-Acetyl-L-glutamate; LL-2,6-Diaminoheptanedioate; meso-2,6-Diaminoheptanedioate; UDP-N-acetylmuramoyl-L-alanyl-D-glutamate; D-Lysine; D-Serine; D-Proline; D-Arginine; D-Cysteine; D-Glutamine; D-Threonine; D-Methionine; D-Alanyl-D-alanine; 5-Amino-2-oxopentanoic acid; Hydroxyproline; 4-Methylthio-2-oxobutanoic acid; Bacitracin; Cadaverine; D-Lombricine; 5-Oxo-D-proline; D-Phenylalanine; N-Phospho-D-lombricine; 6-Amino-2-oxohexanoate; 2-Amino-4-oxopentanoic acid; cis-4-Hydroxy-D-proline; 1-Pyrroline-2-carboxylate; 5-Guanidino-2-oxopentanoate; 5-D-Glutamyl-D-glutamyl-peptide; (2R,4S)-2,4-Diaminopentanoate; O-D-Alanyl-poly(ribitol phosphate); 1-Pyrroline-4-hydroxy-2-carboxylate; D-Alanyl-alanyl-poly(glycerolphosphate); (2R,5S)-2,5-Diaminohexanoate; N-Acetyl-D-phenylalanine; 2-Amino-5-oxohexanoate; Linatine; 2-Oxo-4-hydroxy-5-aminovalerate; Pyrrole-2-carboxylate; D-Histidine; Staphylopine; (2S)-2-Amino-4-{[(1R)-1-carboxy-2-(1H-imidazol-4-yl)ethyl]amino}butanoate; N-Acetyl-D-glutamate

## Related pathways
- Glycolysis / Gluconeogenesis; Citrate cycle (TCA cycle); Alanine, aspartate and glutamate metabolism; Glycine, serine and threonine metabolism; Cysteine and methionine metabolism; Lysine biosynthesis; Lysine degradation; Arginine and proline metabolism; Histidine metabolism; Phenylalanine metabolism; Peptidoglycan biosynthesis; Pyruvate metabolism
